Carbohydrate-active enzymes of one genome, by CAZy family (locus or protein name [GenBank protein]).
Glycoside Hydrolases (GH) in 16 proteins; GlycosylTransferases (GT) in 23 proteins; Carbohydrate-Binding Modules (CBM) in 8 proteins

GH1
  E4O02_02735 [UTC73047.1]
GH3
  E4O02_14435 [UTC72513.1]
  E4O02_07770 [UTC71326.1]
GH13
  E4O02_13565 [UTC72352.1]
  E4O02_00280 [UTC72591.1]
GH23
  E4O02_08815 [UTC71516.1]
GH23+CBM50+CBM50
  E4O02_02635 [UTC73029.1]
GH29
  E4O02_14190 [UTC73969.1]
GH57
  E4O02_08175 [UTC71399.1]
  E4O02_06705 [UTC73713.1]
GH63
  E4O02_09650 [UTC71660.1]
GH77
  E4O02_01845 (MalQ) [UTC72881.1]
GH166
  E4O02_05580 [UTC73509.1]
  E4O02_05490 [UTC73493.1]
GHnc
  E4O02_14155 [UTC72460.1]
GT2
  E4O02_06455 [UTC73665.1]
  E4O02_06395 [UTC73655.1]
  E4O02_06405 [UTC73657.1]
  E4O02_06440 [UTC73663.1]
GT4
  E4O02_06360 [UTC73650.1]
  E4O02_03440 (fragment) [UTC73873.1]
  E4O02_06415 [UTC73659.1]
  E4O02_05800 [UTC73550.1]
  E4O02_12165 [UTC72098.1]
  E4O02_03590 [UTC73178.1]
GT5
  E4O02_05695 (GlgA) [UTC73530.1]
GT25
  E4O02_06390 (fragment) [UTC73654.1]
  E4O02_06400 [UTC73656.1]
GT26
  E4O02_02770 [UTC73053.1]
GT28
  E4O02_07255 (MurG) [UTC73814.1]
GT32
  E4O02_06365 [UTC73908.1]
GT35
  E4O02_09110 [UTC71569.1]
GT51
  E4O02_02665 (PbpC) [UTC73035.1]
  E4O02_04835 [UTC73376.1]
GT119
  E4O02_04000 (RodA) [UTC73243.1]
  E4O02_07870 (FtsW) [UTC71345.1]
GTnc
  E4O02_06875 [UTC73745.1]
  E4O02_06870 [UTC73744.1]
CBM48+GH13
  E4O02_12060 (GlgX) [UTC72077.1]
CBM50
  E4O02_04845 [UTC73378.1]
  E4O02_14405 [UTC72507.1]
  E4O02_08820 [UTC71517.1]
CBM50+CBM50
  E4O02_08995 [UTC71547.1]
  E4O02_07345 [UTC73832.1]
  E4O02_11185 [UTC71918.1]

Name of this entry: Treponema sp. OMZ 791.